Carbohydrate-active enzymes of one genome, by CAZy family (locus or protein name [GenBank protein]).
Glycoside Hydrolases (GH) in 7 proteins; GlycosylTransferases (GT) in 26 proteins; Carbohydrate Esterases (CE) in 1 proteins; Carbohydrate-Binding Modules (CBM) in 1 proteins

GH3 (1): RJG51_01875 [WNL14952.1]
GH17 (1): RJG51_00280 [WNL14641.1]
GH17+GT2 (1): RJG51_00660 [WNL14715.1]
GH23 (1): RJG51_01645 [WNL14907.1]
GH23+CBM50 (1): RJG51_02480 [WNL15065.1]
GH24 (1): RJG51_03130 [WNL15194.1]
GH102 (1): RJG51_08035 [WNL13981.1]
GT2 (8): RJG51_07795 [WNL13933.1]; RJG51_09705 [WNL14294.1]; RJG51_09645 [WNL14282.1]; RJG51_09660 [WNL14285.1]; RJG51_02710 [WNL15110.1]; RJG51_09655 [WNL14284.1]; RJG51_07775 [WNL13930.1]; RJG51_07755 [WNL13926.1]
GT4 (4): RJG51_02135 (fragment) [WNL14998.1]; RJG51_09690 [WNL14291.1]; RJG51_02130 [WNL14997.1]; RJG51_09750 (fragment) [WNL14303.1]
GT9 (3): RJG51_09720 [WNL14297.1]; RJG51_09710 [WNL14295.1]; RJG51_09605 (WaaC) [WNL15718.1]
GT19 (1): RJG51_07485 (LpxB) [WNL13872.1]
GT28 (1): RJG51_10205 [WNL14384.1]
GT30 (1): RJG51_08690 (WaaA) [WNL14104.1]
GT51 (1): RJG51_09245 [WNL14214.1]
GT119 (2): RJG51_10210 [WNL14385.1]; RJG51_10770 [WNL14495.1]
GTnc (4): RJG51_02140 (fragment) [WNL14999.1]; RJG51_02175 [WNL15006.1]; RJG51_02150 (fragment) [WNL15001.1]; RJG51_07730 (PseG) [WNL13921.1]
CE11 (1): RJG51_08190 (LpxC) (fragment) [WNL14011.1]

This is Arcobacter sp. AZ-2023 LEO 108.